Organism: Pseudomonas kielensis. Proteins placed by automatic annotation (unreviewed entries).

Member: cysteine desulfurase (EC 2.8.1.7). Genes: iscS (H7995_11600, A0A7X1GDF7)
  (sulfur carrier)-H + L-cysteine = (sulfur carrier)-SH + L-alanine [RHEA:43892]

Pathway: iron-sulfur cluster biosynthesis (cofactor biosynthesis) in Pseudomonas kielensis.
